Organism: Stenotrophomonas tumulicola. Proteins placed by automatic annotation (unreviewed entries).

Sub-pathway: pyridoxal 5'-phosphate from pyridoxine 5'-phosphate
Step 1 of 1: pyridoxal 5'-phosphate synthase (EC 1.4.3.5). Genes: pdxH (H4O11_15980, A0A7W3FPI3)
  pyridoxine 5'-phosphate + O2 = pyridoxal 5'-phosphate + H2O2 [RHEA:15149]
  pyridoxamine 5'-phosphate + O2 + H2O = pyridoxal 5'-phosphate + H2O2 + NH4(+) [RHEA:15817]

Pathway: pyridoxal 5'-phosphate salvage (cofactor metabolism) in Stenotrophomonas tumulicola.
